AMP biosynthesis via de novo pathway in Victivallis vadensis

Class: Purine metabolism. Proteins placed by automatic annotation (unreviewed entries).

Sub-pathway: AMP from IMP
Step 1 of 2: adenylosuccinate synthase (EC 6.3.4.4). Genes: purA (C8D82_12462, A0A2U1AQZ8)
  IMP + L-aspartate + GTP = N(6)-(1,2-dicarboxyethyl)-AMP + GDP + phosphate + 2 H(+) [RHEA:15753]
Step 2 of 2: adenylosuccinate lyase (EC 4.3.2.2). Genes: C8D82_11173 (A0A2U1B1Q1)
  N(6)-(1,2-dicarboxyethyl)-AMP = fumarate + AMP [RHEA:16853]
  (2S)-2-[5-amino-1-(5-phospho-beta-D-ribosyl)imidazole-4-carboxamido]succinate = 5-amino-1-(5-phospho-beta-D-ribosyl)imidazole-4-carboxamide + fumarate [RHEA:23920]
